# C1-metabolism;amino acid metabolism > synthesis > serine-glycine-cysteine group > serine

Organism: Chlamydomonas reinhardtii
Source: MapMan bin assignment (MapMan 3, JGI v5.5)

C1-metabolism;amino acid metabolism > synthesis > serine-glycine-cysteine group > serine > phosphoglycerate dehydrogenase (1):
- CHLRE_07g324550v5 (uncharacterized protein)

Parent bin: C1-metabolism;amino acid metabolism > synthesis > serine-glycine-cysteine group
Child terms with annotated genes: C1-metabolism;amino acid metabolism > synthesis > serine-glycine-cysteine group > serine > phosphoglycerate dehydrogenase (1)
